Organism: Mus musculus (translated from human by orthology)

Regulation collected from pathway and interaction resources:
1. Gtf2f2 (General transcription factor IIF subunit 2) activates [this gene product] [BioGRID, DIP, HINT, HPRD, IntAct, Lit-BM-17, SIGNOR, SPIKE, Wang; PMID 7827505, 7854423, 11183778, 27193682, 30415952, 31110295, 31467278, 33707221, 33795473, 33902107, 33958484, 36201575, 36424526, 37148879, 37398436, 38127763, 38604172, 8441635, 8662660, 9836642, 11278533, 16189514]
2. Cdk9 (Cyclin-dependent kinase 9) activates [this gene product] [HINT, Wang; PMID 12591939, 30415952]
3. [this gene product] ([this gene product]) inhibits [this gene product] [HINT, PhosphoSite, SIGNOR, iPTMnet; PMID 11183778, 10428810]
4. Cdk2 (Cyclin-dependent kinase 2) acts on [this gene product] [HPRD, NetworKIN, PhosphoSite, iPTMnet, phosphoELM; PMID 17570479]
5. Signalling regulators without a cited paper, each activates [this gene product]: Actb, Arid1a, Ccnt1, Ccnt2, Ercc2, Gtf2h1, Gtf2h3, Gtf2h4, Nf1, Smarca4, Smarcc1, Smarcd1, Smarce1 [Wang]
6. Ar (Androgen receptor) induces transcription of [this gene product] [ExTRI, JASPAR, RegNetwork, TRED, TRRUST, DoRothEA confidence A; PMID 12648523, 9238003]
7. Phosphorylation at Ser385 by [this gene product] [HPRD, PhosphoSite, RLIMS-P, SIGNOR, phosphoELM; PMID 10428810]
8. Phosphorylation at Thr389 by [this gene product] [HPRD, PhosphoSite, SIGNOR, phosphoELM; PMID 10428810]
9. Phosphorylation at Thr446 by Cdk2 [HPRD, PhosphoSite, phosphoELM]
10. Binding partners, no direction known: Ar [CancerCellMap, Cui2007, DIP, HINT, HPRD, NetPath, SPIKE, Wang; PMID 9238003, 20541699, 16713569]; Ctnnd1 [Cui2007, Wang]; Fez1 [HPRD, SPIKE; PMID 16169070]; Gtf2a1 [HPRD, Wang; PMID 11509574]; Gtf2b [DIP, HINT, HPRD, Lit-BM-17, SPIKE, Wang; PMID 11183778, 16878124, 31110295, 8662660, 9159119]; Gtf2e1 [HINT, Wang; PMID 25492609, 7926747, 9159119]; Gtf2e2 [HINT, HPRD; PMID 11113176, 9677423]; Msx2 [HPRD, SPIKE; PMID 9265625, 16189514]; Myc [BioGRID, HINT, HPRD; PMID 8755740, 30415952]; Nras [Cui2007, Wang]; Pias2 [Cui2007, Wang]; Polr2b [HINT, Wang; PMID 27193682, 31110295, 33707221, 35271311]; Polr2f [HINT, Wang; PMID 26496610, 35271311]; Polr2g [HINT, Wang; PMID 26496610, 35271311]; Polr2i [HINT, Wang; PMID 27193682, 31110295, 33707221]; Psmc2 [HPRD, SPIKE; PMID 11118325, 16189514]; Ptn [HPRD, SPIKE; PMID 16169070, 16713569]; Shc1 [Cui2007, Wang]; Srf [BioGRID, DIP, HINT, HPRD, Lit-BM-17; PMID 7854423, 8106390]; Ube3a [Cui2007, Wang]; Wasl [Cui2007, Wang]

Target: Gtf2f1
Identifier: Q3THK3
Protein name: General transcription factor IIF subunit 1